# Protein homeostasis > proteolysis > serine-type peptidase activities > S49-class plastidial protease (SppA)

Organism: Oryza alta
Source: MapMan bin assignment (PLAZA 5.0)

Genes assigned to this bin (3):
- GWHGAZTO020569
- GWHGAZTO072205
- GWHGAZTO072204

Identifier: 19.4.2.5
Parent bin: Protein homeostasis > proteolysis > serine-type peptidase activities
